MapMan bin: RNA processing > RNA modification > mRNA methylation > adenosine N6-methylation > adenosine N6-methyltransferase complex
Species: Acer truncatum
Database: MapMan bin assignment (PLAZA 5.0)
Identifier: 16.5.8.1.1
Parent bin: RNA processing > RNA modification > mRNA methylation > adenosine N6-methylation
Child terms with annotated genes: RNA processing > RNA modification > mRNA methylation > adenosine N6-methylation > adenosine N6-methyltransferase complex > component MTA (1); RNA processing > RNA modification > mRNA methylation > adenosine N6-methylation > adenosine N6-methyltransferase complex > component MTB (1); RNA processing > RNA modification > mRNA methylation > adenosine N6-methylation > adenosine N6-methyltransferase complex > regulatory component VIR (1)

RNA processing > RNA modification > mRNA methylation > adenosine N6-methylation > adenosine N6-methyltransferase complex > component MTA (1):
- Atru.chr9.1907

RNA processing > RNA modification > mRNA methylation > adenosine N6-methylation > adenosine N6-methyltransferase complex > component MTB (1):
- Atru.chr1.399

RNA processing > RNA modification > mRNA methylation > adenosine N6-methylation > adenosine N6-methyltransferase complex > regulatory component VIR (1):
- Atru.chr8.1340
